Hexose metabolism in Roseateles chitinivorans

Class: Carbohydrate metabolism. Proteins placed by automatic annotation (unreviewed entries).

Member: aldose 1-epimerase (EC 5.1.3.3). Genes: CS062_22925 (A0A2G9C3A1)
  alpha-D-glucose = beta-D-glucose [RHEA:10264]
